Protein biosynthesis > translation elongation
Miscanthus sinensis, MapMan bin assignment (PLAZA 5.0)

Identifier: 17.5
Parent bin: Protein biosynthesis
Child terms with annotated genes: Protein biosynthesis > translation elongation > eEF1 aminoacyl-tRNA binding factor activity (21); Protein biosynthesis > translation elongation > eEF2 mRNA-translocation factor activity (23); Protein biosynthesis > translation elongation > eEF5 poly-P/G elongation factor activity (16)

Protein biosynthesis > translation elongation > eEF1 aminoacyl-tRNA binding factor activity (21):
Misin08G079200, Misin02G313100, Misin16G119600, Misin01G322500, MisinT457600, Misin07G094500, Misin19G173900, Misin18G176900, Misin04G347400, Misin19G173700, Misin18G180600, Misin16G119500, Misin03G331800, Misin18G180700, Misin17G121600, Misin16G119700, Misin03G325500, Misin17G121300, Misin17G121800, Misin03G356400, Misin04G386000

Protein biosynthesis > translation elongation > eEF2 mRNA-translocation factor activity (23):
- Misin01G011200
- Misin01G057200
- Misin01G132700
- Misin01G353000
- Misin01G515700
- Misin02G041900
- Misin02G112500
- Misin02G351300
- Misin02G510400
- Misin03G200600
- Misin04G209400
- Misin05G252200
- Misin05G272000
- Misin06G234400
- Misin07G535400
- Misin07G538200
- Misin08G319200
- Misin08G327900
- Misin11G136400
- Misin12G142800
- Misin15G021800
- Misin16G011800
- Misin19G216200

Protein biosynthesis > translation elongation > eEF5 poly-P/G elongation factor activity (16):
- MisinT013600
- Misin15G116900
- Misin02G075800
- Misin08G332500
- Misin01G064000
- MisinT108100
- Misin12G053000
- Misin02G061800
- Misin04G343700
- Misin04G010600
- Misin03G030900
- Misin11G044100
- Misin01G079400
- Misin07G546000
- Misin03G296200
- Misin07G193600
